Peptidyl-diphthamide biosynthesis in Lottia gigantea

Class: Protein modification. Proteins placed by automatic annotation (unreviewed entries).

Member: diphthine--ammonia ligase (EC 6.3.1.14). Genes: LOTGIDRAFT_138598 (V4AE63)
  diphthine-[translation elongation factor 2] + NH4(+) + ATP = diphthamide-[translation elongation factor 2] + AMP + diphosphate + H(+) [RHEA:19753]
Member: 2-(3-amino-3-carboxypropyl)histidine synthase (EC 2.5.1.108). Genes: LOTGIDRAFT_153055 (V4C8A5)
  L-histidyl-[translation elongation factor 2] + S-adenosyl-L-methionine = 2-[(3S)-amino-3-carboxypropyl]-L-histidyl-[translation elongation factor 2] + S-methyl-5'-thioadenosine + H(+) [RHEA:36783]
Member: diphthine methyl ester synthase (EC 2.1.1.314). Genes: LOTGIDRAFT_213693 (V4A4U3)
  2-[(3S)-amino-3-carboxypropyl]-L-histidyl-[translation elongation factor 2] + 4 S-adenosyl-L-methionine = diphthine methyl ester-[translation elongation factor 2] + 4 S-adenosyl-L-homocysteine + 3 H(+) [RHEA:42652]
Other members. Genes: LOTGIDRAFT_195492 (V3Z5M5)
